Target: FCGR3B
Organism: Homo sapiens
Evidence: text mining, prediction, high-throughput screens or automatic expansion of pathway diagrams; not curated as such by hand
Identifier: O75015
Protein name: Low affinity immunoglobulin gamma Fc region receptor III-B

Text-mined or predicted regulation:
Transcription factors without a cited paper, each regulates transcription of FCGR3B: FOS [PAZAR, DoRothEA confidence D]